# Terpenoid backbone biosynthesis - Ignatzschineria larvae
KEGG pathway ilv00900
Organism: Ignatzschineria larvae (Prokaryotes > Bacteria > other Gammaproteobacteria > Ignatzschineria)
Projected from a reference pathway through KEGG orthologs, so not all of it need apply to this organism.
Only part of this genome's gene assignments is listed here.
Class: Metabolism > Metabolism of terpenoids and polyketides

## C5 isoprenoid biosynthesis, non-mevalonate pathway (module M00096, partly present)
(1) D-Glyceraldehyde 3-phosphate + Pyruvate <=> 1-Deoxy-D-xylulose 5-phosphate. Pyruvate + D-Glyceraldehyde 3-phosphate <=> 1-Deoxy-D-xylulose 5-phosphate + CO2 (R05636, EC 2.2.1.7). Catalysed by 1-deoxy-D-xylulose-5-phosphate synthase: dxs (WMO13_08065).
(2) 1-Deoxy-D-xylulose 5-phosphate => 2-C-Methyl-D-erythritol 4-phosphate. 2-C-Methyl-D-erythritol 4-phosphate + NADP+ <=> 1-Deoxy-D-xylulose 5-phosphate + NADPH + H+ (R05688, EC 1.1.1.267). Catalysed by 1-deoxy-D-xylulose-5-phosphate reductoisomerase: dxr (WMO13_02050).
(3) 2-C-Methyl-D-erythritol 4-phosphate => 4-(Cytidine 5'-diphospho)-2-C-methyl-D-erythritol. 2-C-Methyl-D-erythritol 4-phosphate + CTP <=> 4-(Cytidine 5'-diphospho)-2-C-methyl-D-erythritol + Diphosphate (R05633, EC 2.7.7.60). Catalysed by 2-C-methyl-D-erythritol 4-phosphate cytidylyltransferase: ispD (WMO13_09060).
(4) 4-(Cytidine 5'-diphospho)-2-C-methyl-D-erythritol => 2-Phospho-4-(cytidine 5'-diphospho)-2-C-methyl-D-erythritol. 4-(Cytidine 5'-diphospho)-2-C-methyl-D-erythritol + ATP <=> 2-Phospho-4-(cytidine 5'-diphospho)-2-C-methyl-D-erythritol + ADP (R05634, EC 2.7.1.148). Catalysed by 4-diphosphocytidyl-2-C-methyl-D-erythritol kinase: ispE (WMO13_06130).
(5) 2-Phospho-4-(cytidine 5'-diphospho)-2-C-methyl-D-erythritol => 2-C-Methyl-D-erythritol 2,4-cyclodiphosphate. 2-Phospho-4-(cytidine 5'-diphospho)-2-C-methyl-D-erythritol <=> 2-C-Methyl-D-erythritol 2,4-cyclodiphosphate + CMP (R05637, EC 4.6.1.12). Catalysed by 2-C-methyl-D-erythritol 2,4-cyclodiphosphate synthase: ispF (WMO13_09055).
(6) 2-C-Methyl-D-erythritol 2,4-cyclodiphosphate => 1-Hydroxy-2-methyl-2-butenyl 4-diphosphate. 2-C-Methyl-D-erythritol 2,4-cyclodiphosphate + 2 Reduced ferredoxin <=> 1-Hydroxy-2-methyl-2-butenyl 4-diphosphate + H2O + 2 Oxidized ferredoxin (R08689, EC 1.17.7.1). Catalysed by (E)-4-hydroxy-3-methylbut-2-enyl-diphosphate synthase: ispG (WMO13_05655). Alternatively: 1-Hydroxy-2-methyl-2-butenyl 4-diphosphate + H2O + Oxidized flavodoxin <=> 2-C-Methyl-D-erythritol 2,4-cyclodiphosphate + Reduced flavodoxin (R10859, EC 1.17.7.3). Catalysed by (E)-4-hydroxy-3-methylbut-2-enyl-diphosphate synthase: ispG.
(7) 1-Hydroxy-2-methyl-2-butenyl 4-diphosphate => Isopentenyl diphosphate. 1-Hydroxy-2-methyl-2-butenyl 4-diphosphate + 2 Reduced ferredoxin + 2 H+ <=> Isopentenyl diphosphate + 2 Oxidized ferredoxin + H2O (R05884, EC 1.17.7.4). Catalysed by 4-hydroxy-3-methylbut-2-en-1-yl diphosphate reductase: ispH (WMO13_01200).
(8) Isopentenyl diphosphate <=> Dimethylallyl diphosphate. Reaction R01123.

## C10-C20 isoprenoid biosynthesis, bacteria (module M00364, partly present)
(1) Dimethylallyl diphosphate + Isopentenyl diphosphate => Geranyl diphosphate. Dimethylallyl diphosphate + Isopentenyl diphosphate <=> Diphosphate + Geranyl diphosphate (R01658, EC 2.5.1.1). Catalysed by geranylgeranyl diphosphate synthase, type II: WMO13_08060.
(2) Geranyl diphosphate + Isopentenyl diphosphate => trans,trans-Farnesyl diphosphate. Geranyl diphosphate + Isopentenyl diphosphate <=> Diphosphate + trans,trans-Farnesyl diphosphate (R02003, EC 2.5.1.10). Catalysed by geranylgeranyl diphosphate synthase, type II: WMO13_08060.
(3) trans,trans-Farnesyl diphosphate + Isopentenyl diphosphate => Geranylgeranyl diphosphate. trans,trans-Farnesyl diphosphate + Isopentenyl diphosphate <=> Diphosphate + Geranylgeranyl diphosphate (R02061, EC 2.5.1.29). Catalysed by geranylgeranyl diphosphate synthase, type II: WMO13_08060.

## Further reactions
- 1-Hydroxy-2-methyl-2-butenyl 4-diphosphate => Dimethylallyl diphosphate. Dimethylallyl diphosphate + 2 Oxidized ferredoxin + H2O <=> 1-Hydroxy-2-methyl-2-butenyl 4-diphosphate + 2 Reduced ferredoxin + 2 H+ (R08210, EC 1.17.7.4). Catalysed by 4-hydroxy-3-methylbut-2-en-1-yl diphosphate reductase: ispH.
- trans,trans-Farnesyl diphosphate => di-trans,poly-cis-Undecaprenyl diphosphate. trans,trans-Farnesyl diphosphate + 8 Isopentenyl diphosphate <=> di-trans,poly-cis-Undecaprenyl diphosphate + 8 Diphosphate (R06447, EC 2.5.1.31). Catalysed by undecaprenyl diphosphate synthase: uppS (WMO13_02040).
- trans,trans-Farnesyl diphosphate => all-trans-Octaprenyl diphosphate. trans,trans-Farnesyl diphosphate + 5 Isopentenyl diphosphate <=> all-trans-Octaprenyl diphosphate + 5 Diphosphate (R09248, EC 2.5.1.90). Catalysed by octaprenyl-diphosphate synthase: ispB (WMO13_08510).
